# Protein modification > phosphorylation > TKL protein kinase superfamily > URK kinase families > protein kinase (URK-1)

Organism: Marchantia polymorpha
Source: MapMan bin assignment (PLAZA 5.0)

Genes assigned to this bin (1):
- Mapoly0080s0031

Identifier: 18.4.1.29.1
Parent bin: Protein modification > phosphorylation > TKL protein kinase superfamily > URK kinase families
